Heme biosynthesis in Salinisphaera LB1

Genome GCF_003177035.1 (Gammaproteobacteria); 13 of 14 orthologous groups present.

- GlnS, Glutamyl-tRNA synthetase (COG0008; EC 6.1.1.17): SALB1_RS07060 (WP_109993227.1, 569 aa), SALB1_RS07435 (WP_109993290.1, 481 aa), SALB1_RS13495 (WP_109994334.1, 304 aa)
  tRNA(Glu) + L-glutamate + ATP = L-glutamyl-tRNA(Glu) + AMP + diphosphate
- HemA, Glutamyl-tRNA reductase (COG0373; EC 1.2.1.70): SALB1_RS01465 (WP_109992237.1, 434 aa), SALB1_RS18465 (WP_109995179.1, 459 aa)
  (S)-4-amino-5-oxopentanoate + tRNA(Glu) + NADP(+) = L-glutamyl-tRNA(Glu) + NADPH + H(+)
- HemL, Glutamate-1-semialdehyde aminotransferase (COG0001; EC 5.4.3.8): SALB1_RS01890 (WP_109992317.1, 438 aa), SALB1_RS14290 (WP_199678815.1, 514 aa)
  (S)-4-amino-5-oxopentanoate = 5-aminolevulinate
- HemB, Delta-aminolevulinic acid dehydratase (porphobilinogen synthase) (COG0113; EC 4.2.1.24): SALB1_RS02340 (WP_109992399.1, 333 aa)
  2 5-aminolevulinate = porphobilinogen + 2 H2O + H(+)
- HemC, Porphobilinogen deaminase (COG0181; EC 2.5.1.61): SALB1_RS02935 (WP_109995242.1, 306 aa)
  4 porphobilinogen + H2O = hydroxymethylbilane + 4 NH4(+)
- HemD, Uroporphyrinogen-III synthase (COG1587; EC 4.2.1.75): SALB1_RS02930 (WP_109992501.1, 256 aa), SALB1_RS08730 (WP_109993504.1, 282 aa)
  hydroxymethylbilane = uroporphyrinogen III + H2O
- HemE, Uroporphyrinogen-III decarboxylase (COG0407; EC 4.1.1.37): SALB1_RS02285 (WP_109992388.1, 347 aa)
  uroporphyrinogen III + 4 H(+) = coproporphyrinogen III + 4 CO2
- HemF, Coproporphyrinogen III oxidase, oxygen-dependent (COG0408; EC 1.3.3.3): SALB1_RS02575 (WP_109992442.1, 312 aa)
  coproporphyrinogen III + O2 + 2 H(+) = protoporphyrinogen IX + 2 CO2 + 2 H2O
- HemN, Coproporphyrinogen III oxidase, SAM-dependent (COG0635; EC 1.3.98.3): SALB1_RS02045 (WP_109992346.1, 393 aa)
  coproporphyrinogen III + 2 S-adenosyl-L-methionine = protoporphyrinogen IX + 2 5'-deoxyadenosine + 2 L-methionine + 2 CO2
- HemY, Protoporphyrinogen IX oxidase (COG1232; EC 1.3.3.4): SALB1_RS09960 (WP_109993723.1, 465 aa)
  protoporphyrinogen IX + 3 O2 = protoporphyrin IX + 3 H2O2
- HemJ, Protoporphyrinogen oxidase HemJ (COG1981; EC 1.3.99.-): SALB1_RS08285 (WP_109993433.1, 142 aa)
- HemH, Protoheme ferro-lyase (ferrochelatase) (COG0276; EC 4.99.1.1): SALB1_RS00595 (WP_109992088.1, 333 aa)
- CysG2, Siroheme synthase (precorrin-2 oxidase/ferrochelatase domain) (COG1648; EC 1.3.1.76): SALB1_RS16170 (WP_109994778.1, 474 aa)
  precorrin-2 + NAD(+) = sirohydrochlorin + NADH + 2 H(+)
Not found in this genome: FldA (COG0716)
